L-threonine biosynthesis in Bordetella trematum

Class: Amino-acid biosynthesis. Proteins placed by automatic annotation (unreviewed entries).

Sub-pathway: L-threonine from L-aspartate
Step 1 of 5: aspartate kinase (EC 2.7.2.4). Genes: ask (SAMEA3906487_00054, A0A157RW82)
  L-aspartate + ATP = 4-phospho-L-aspartate + ADP [RHEA:23776]
Step 2 of 5: aspartate-semialdehyde dehydrogenase (EC 1.2.1.11). Genes: asd (SAMEA3906487_03945, A0A157Q226)
  L-aspartate 4-semialdehyde + phosphate + NADP(+) = 4-phospho-L-aspartate + NADPH + H(+) [RHEA:24284]
Step 4 of 5: homoserine kinase (EC 2.7.1.39). Genes: thrB (SAMEA3906487_03960, A0A157LTA2)
  L-homoserine + ATP = O-phospho-L-homoserine + ADP + H(+) [RHEA:13985]

Not placed at a step:
Other members. Genes: hom (SAMEA3906487_03721, A0A157ST27)
